Biotin biosynthesis in Tumebacillus algifaecis

Class: Cofactor biosynthesis. Proteins placed by automatic annotation (unreviewed entries).

Sub-pathway: biotin from 7,8-diaminononanoate
Step 2 of 2: biotin synthase (EC 2.8.1.6). Genes: bioB (CIG75_05205, A0A223CZ42)
  (4R,5S)-dethiobiotin + (sulfur carrier)-SH + 2 reduced [2Fe-2S]-[ferredoxin] + 2 S-adenosyl-L-methionine = (sulfur carrier)-H + biotin + 2 5'-deoxyadenosine + 2 L-methionine + 2 oxidized [2Fe-2S]-[ferredoxin] [RHEA:22060]
